# Glycerophospholipid metabolism - Paenibacillus sophorae
KEGG pathway psop00564
Organism: Paenibacillus sophorae (Prokaryotes > Bacteria > Bacilli > Paenibacillus)
Genes are placed on KEGG's reference pathway by orthology. The organism may not use every step.
Class: Metabolism > Lipid metabolism

Phosphatidylethanolamine (PE) biosynthesis, PA => PS => PE (module M00093, complete in this genome):
Step 1: Phosphatidate => CDP-diacylglycerol. CTP + Phosphatidate <=> Diphosphate + CDP-diacylglycerol (R01799, EC 2.7.7.41). Catalysed by phosphatidate cytidylyltransferase: KP014_19685, KP014_06150.
Step 2: CDP-diacylglycerol => Phosphatidylserine. CDP-diacylglycerol + L-Serine <=> CMP + Phosphatidylserine (R01800, EC 2.7.8.8). Catalysed by CDP-diacylglycerol---serine O-phosphatidyltransferase: pssA (KP014_00320).
Step 3: Phosphatidylserine => Phosphatidylethanolamine. Phosphatidylserine <=> Phosphatidylethanolamine + CO2 (R02055, EC 4.1.1.65). Catalysed by phosphatidylserine decarboxylase: psd (KP014_25795).

Further reactions:
  1,2-Diacyl-sn-glycerol => Phosphatidate. ATP + 1,2-Diacyl-sn-glycerol <=> ADP + Phosphatidate (R02240, EC 2.7.1.107). Catalysed by diacylglycerol kinase (ATP): KP014_06955.
  sn-Glycero-3-phosphocholine => sn-Glycerol 3-phosphate + Choline. sn-Glycero-3-phosphocholine + H2O <=> Choline + sn-Glycerol 3-phosphate (R01030, EC 3.1.4.46). Catalysed by glycerophosphoryl diester phosphodiesterase: KP014_06855, KP014_08865, KP014_13465.
  sn-Glycerol 3-phosphate <=> Glycerone phosphate. sn-Glycerol 3-phosphate + NAD+ <=> Glycerone phosphate + NADH + H+ (R00842, EC 1.1.1.94). Catalysed by glycerol-3-phosphate dehydrogenase (NAD(P)+): KP014_22395.
  1-Acyl-sn-glycerol 3-phosphate => Phosphatidate. Phosphatidate + CoA <=> 1-Acyl-sn-glycerol 3-phosphate + Acyl-CoA (R02241, EC 2.3.1.51). Catalysed by 1-acyl-sn-glycerol-3-phosphate acyltransferase: KP014_22415.
  Glycerone phosphate => sn-Glycerol 1-phosphate. sn-Glycerol 1-phosphate + NAD+ <=> Glycerone phosphate + NADH + H+ (R05679, EC 1.1.1.261). Catalysed by glycerol-1-phosphate dehydrogenase [NAD(P)+]: KP014_07035.
  sn-Glycerol 1-phosphate => Heptaprenylglyceryl phosphate. sn-Glycerol 1-phosphate + all-trans-Heptaprenyl diphosphate <=> Heptaprenylglyceryl phosphate + Diphosphate (R12699, EC 2.5.1.-). Catalysed by heptaprenylglyceryl phosphate synthase: KP014_00460.
  Heptaprenylglycerol => Diacetylheptaprenylglycerol. Heptaprenylglycerol + 2 Acetyl-CoA <=> Diacetylheptaprenylglycerol + 2 CoA (R12701, EC 2.3.1.-). Catalysed by heptaprenylglycerol acetyltransferase: KP014_03980.
  Glycerone phosphate => sn-Glycerol 1-phosphate. sn-Glycerol 1-phosphate + NADP+ <=> Glycerone phosphate + NADPH + H+ (R05680, EC 1.1.1.261). Catalysed by glycerol-1-phosphate dehydrogenase [NAD(P)+]: KP014_07035.
  sn-Glycerol 3-phosphate <=> Glycerone phosphate. sn-Glycerol 3-phosphate + NADP+ <=> Glycerone phosphate + NADPH + H+ (R00844, EC 1.1.1.94). Catalysed by glycerol-3-phosphate dehydrogenase (NAD(P)+): KP014_22395.
  sn-Glycerol 3-phosphate <=> Glycerone phosphate. sn-Glycerol 3-phosphate + FAD <=> Glycerone phosphate + FADH2 (R00848, EC 1.1.5.3). Catalysed by glycerol-3-phosphate dehydrogenase: KP014_06725.
  sn-Glycerol 3-phosphate => 1-Acyl-sn-glycerol 3-phosphate. Acyl phosphate + sn-Glycerol 3-phosphate <=> 1-Acyl-sn-glycerol 3-phosphate + Orthophosphate (R12241, EC 2.3.1.275). Catalysed by acyl phosphate:glycerol-3-phosphate acyltransferase: plsY (KP014_22400).
  Ethanolamine <=> Acetaldehyde. Ethanolamine <=> Acetaldehyde + Ammonia (R00749, EC 4.3.1.7). Catalysed by ethanolamine ammonia-lyase large subunit: KP014_07060; ethanolamine ammonia-lyase small subunit: eutC (KP014_07065); ethanolamine utilization protein EutA: KP014_07055.
  sn-Glycero-3-phosphoethanolamine => Ethanolamine + sn-Glycerol 3-phosphate. sn-Glycero-3-phosphoethanolamine + H2O <=> Ethanolamine + sn-Glycerol 3-phosphate (R01470, EC 3.1.4.46). Catalysed by glycerophosphoryl diester phosphodiesterase: KP014_06855, KP014_08865, KP014_13465.
  CDP-diacylglycerol => Phosphatidylglycerophosphate. CDP-diacylglycerol + sn-Glycerol 3-phosphate <=> CMP + Phosphatidylglycerophosphate (R01801, EC 2.7.8.5). Catalysed by CDP-diacylglycerol---glycerol-3-phosphate 3-phosphatidyltransferase: pgsA (KP014_19470).
  CDP-diacylglycerol + Phosphatidylglycerol => Cardiolipin. Phosphatidylglycerol + CDP-diacylglycerol <=> Cardiolipin + CMP (R02030, EC 2.7.8.41). Catalysed by cardiolipin synthase (CMP-forming): KP014_26515.
  Phosphatidylglycerol => Cardiolipin. 2 Phosphatidylglycerol <=> Cardiolipin + Glycerol (R07390, EC 2.7.8.-). Catalysed by cardiolipin synthase A/B: cls (KP014_01165), cls (KP014_08480), cls (KP014_18085).

Modules complete in this genome:
  Phosphatidylethanolamine (PE) biosynthesis, PA => PS => PE (M00093)
